1,2-propanediol degradation in Paramaledivibacter caminithermalis DSM 15212

Class: Polyol metabolism. Proteins placed by automatic annotation (unreviewed entries).

Member: phosphate propanoyltransferase (EC 2.3.1.222). Genes: SAMN02745912_02015 (A0A1M6P4N2), SAMN02745912_02234 (A0A1M6PNJ6), SAMN02745912_03010 (A0A1M6RLF8)
  propanoyl-CoA + phosphate = propanoyl phosphate + CoA [RHEA:28046]
